Ribosome 30S subunit in Opitutae bacterium ISCC 51

Genome GCA_014529665.2 (Verrucomicrobiota); 21 of 21 orthologous groups present.

- RpsA, Ribosomal protein S1 (COG0539): F7C95_20555 (QXD24261.1, 554 aa)
- RpsB, Ribosomal protein S2 (COG0052): F7C95_17940 (QXD23774.1, 284 aa)
- RpsC, Ribosomal protein S3 (COG0092): F7C95_18180 (QXD23821.1, 210 aa)
- RpsD, Ribosomal protein S4 or related protein (COG0522): F7C95_18095 (QXD23804.1, 202 aa)
- RpsE, Ribosomal protein S5 (COG0098): F7C95_18125 (QXD23810.1, 157 aa)
- RpsF, Ribosomal protein S6 (COG0360): F7C95_17555 (QXD23706.1, 97 aa)
- RpsG, Ribosomal protein S7 (COG0049): F7C95_18230 (QXD23831.1, 157 aa)
- RpsH, Ribosomal protein S8 (COG0096): F7C95_18140 (QXD23813.1, 130 aa)
- RpsI, Ribosomal protein S9 (COG0103): F7C95_00065 (QXD24341.1, 131 aa)
- RpsJ, Ribosomal protein S10 (COG0051): F7C95_18220 (QXD23829.1, 102 aa)
- RpsK, Ribosomal protein S11 (COG0100): F7C95_18100 (QXD23805.1, 253 aa)
- RpsL, Ribosomal protein S12 (COG0048): F7C95_18235 (QXD23832.1, 124 aa)
- RpsM, Ribosomal protein S13 (COG0099): F7C95_18105 (QXD23806.1, 123 aa)
- RpsN, Ribosomal protein S14 (COG0199): F7C95_18145 (QXD23814.1, 101 aa)
- RpsO, Ribosomal protein S15P/S13E (COG0184): F7C95_15730 (QXD23361.1, 90 aa)
- RpsP, Ribosomal protein S16 (COG0228): F7C95_01130 (QXD24540.1, 186 aa)
- RpsQ, Ribosomal protein S17 (COG0186): F7C95_18165 (QXD23818.1, 89 aa)
- RpsR, Ribosomal protein S18 (COG0238): F7C95_18695 (QXD23915.1, 66 aa)
- RpsS, Ribosomal protein S19 (COG0185): F7C95_18195 (QXD23824.1, 89 aa)
- RpsT, Ribosomal protein S20 (COG0268): F7C95_17890 (QXD23767.1, 85 aa)
- RpsU, Ribosomal protein S21 (COG0828): F7C95_17800 (QXD23751.1, 65 aa)
